Organism: Arabis alpina. Proteins placed by automatic annotation (unreviewed entries).

Sub-pathway: dimethylallyl diphosphate from isopentenyl diphosphate
Step 1 of 1: isopentenyl-diphosphate Delta-isomerase (EC 5.3.3.2). Genes: AALP_Aa8g174400 (A0A087G7M9), AALP_Aa3g016700 (A0A087H6E3)
  isopentenyl diphosphate = dimethylallyl diphosphate [RHEA:23284]

Pathway: dimethylallyl diphosphate biosynthesis (isoprenoid biosynthesis) in Arabis alpina.
